Pathway: Toll-like receptor signaling pathway - Chaetura pelagica (chimney swift)
KEGG pathway cpea04620
Organism: Chaetura pelagica (chimney swift) (Eukaryotes > Animals > Birds > other Neoaves)
Genes are placed on KEGG's reference pathway by orthology. The organism may not use every step.
Class: Organismal Systems > Immune system

Specific families of pattern recognition receptors are responsible for detecting microbial pathogens and generating innate immune responses. Toll-like receptors (TLRs) are membrane-bound receptors identified as homologs of Toll in Drosophila. Mammalian TLRs are expressed on innate immune cells, such as macrophages and dendritic cells, and respond to the membrane components of Gram-positive or Gram-negative bacteria. Pathogen recognition by TLRs provokes rapid activation of innate immunity by inducing production of proinflammatory cytokines and upregulation of costimulatory molecules. TLR signaling pathways are separated into two groups: a MyD88-dependent pathway that leads to the production of proinflammatory cytokines with quick activation of NF-{kappa}B and MAPK, and a MyD88-independent pathway associated with the induction of IFN-beta and IFN-inducible genes, and maturation of dendritic cells with slow activation of NF-{kappa}B and MAPK.

## Interactions and regulation (reference wiring, genes placed by orthology)
- Key: -> activation, -| inhibition, => induced expression, =| repressed expression, --- binding, -+- dissociation, ..> indirect effect, -/- lost interaction, ... state change.
- 104384757 [TLR1]/104396288 [TLR1] --- 104387194 [TLR2]/104387195 [TLR2]
- 104387194 [TLR2]/104387195 [TLR2] -> RAC1; the complex of MYD88 + TOLLIP + TIRAP
- RAC1 -> PIK3CA group (PIK3CA, PIK3CB, PIK3CD, PIK3R1, PIK3R3, PIK3R2)
- PIK3CA group -> AKT3/AKT1 (indirect effect)
- AKT3/AKT1 -> NFKB1 (indirect effect)
- NFKB1 => 104391224 [IL1B]; IL6; IL12A/IL12B; 104394080 [IL8]/104394090 [IL8]; 104390987 [CCL5]; 104390985 [CCL4]/104390986 [CCL4]
- LY96 --- TLR4
- TLR4 -> MYD88
- MYD88 -> IRAK4; FADD
- FADD -> 104397385 [CASP8]/104397386 [CASP8]
- IRAK4 -> TRAF6
- TRAF6 -> MAP3K7
- MAP3K7 -> IKBKB; MAP2K3/MAP2K6; MAP2K4 (phosphorylation)
- IKBKB phosphorylates NFKBIA
- NFKBIA -| NFKB1
- MAP2K4 phosphorylates MAPK10/MAPK8/MAPK9
- MAPK10/MAPK8/MAPK9 phosphorylates JUN
- JUN => 104391224 [IL1B]; IL6; IL12A/IL12B; 104394080 [IL8]/104394090 [IL8]; 104390987 [CCL5]; 104390985 [CCL4]/104390986 [CCL4]
- MAP2K3/MAP2K6 phosphorylates MAPK14 group (MAPK14, MAPK11, MAPK12, 104387330 [P38])
- MAPK14 group -> JUN
- 104396289 [TLR6] --- 104387194 [TLR2]/104387195 [TLR2]
- the complex of MYD88 + TIRAP -> TRAF6
- TAB1 --- TAB2; MAP3K7
- the complex of IKBKB + CHUK -> NFKB1
- the complex of TRAF6 + RIPK1 -> MAP3K7
- RIPK1 -| TRAF6
- MAP3K8 -| NFKB1
- MAP3K8 phosphorylates MAP2K1/104391569 [MAP2K2]
- MAP2K1/104391569 [MAP2K2] phosphorylates MAPK1
- MAPK1 -> JUN
- 104398668 [TLR7] --- MYD88
- TRAF3 -> the complex of TBK1 + IKBKE
- the complex of TBK1 + IKBKE -> IRF7 (phosphorylation)
- IRF7 => 104391698 [IFNA]/104398336 [IFNA]; 104384804 [IFNB]/104397193 [IFNB]
- IRAK4 --- TRAF6
- TRAF6 -> IRF7 (phosphorylation)
- SPP1 -> IRF7
- CHUK phosphorylates IRF7
- 104391698 [IFNA]/104398336 [IFNA] -> IFNAR1/IFNAR2
- IFNAR1/IFNAR2 -> JAK1
- JAK1 -> STAT1
- 104384804 [IFNB]/104397193 [IFNB] -> IFNAR1/IFNAR2

## Genes
- 104384757: toll-like receptor 1 [K05398]
- 104396288: toll-like receptor 1 [K05398]
- 104387194: toll-like receptor 2 type-1 [K10159]
- 104387195: toll-like receptor 2 type-2 [K10159]
- 104396289: toll-like receptor 1 [K10169]
- LY96 (104386897): lymphocyte antigen 96 [K05400]
- TLR3 (104393016): toll-like receptor 3 [K05401]
- TLR4 (104397933): toll-like receptor 4 [K10160]
- 104398668: toll-like receptor 7 [K05404]
- CTSK (104385234): cathepsin K [K01371; EC 3.4.22.38]
- RAC1 (104393800): ras-related C3 botulinum toxin substrate 1 [K04392]
- PIK3CA (104390114): phosphatidylinositol 4,5-bisphosphate 3-kinase catalytic subunit alpha isoform [K00922; EC 2.7.1.153]
- PIK3CB (104395385): phosphatidylinositol 4,5-bisphosphate 3-kinase catalytic subunit beta isoform [K00922; EC 2.7.1.153]
- PIK3CD (104395456): phosphatidylinositol 4,5-bisphosphate 3-kinase catalytic subunit delta isoform [K00922; EC 2.7.1.153]
- PIK3R1 (104395652): phosphatidylinositol 3-kinase regulatory subunit alpha isoform X1 [K02649]
- PIK3R3 (104396688): phosphatidylinositol 3-kinase regulatory subunit gamma [K02649]
- PIK3R2 (104388868): phosphatidylinositol 3-kinase regulatory subunit beta [K02649]
- AKT3 (104394936): RAC-gamma serine/threonine-protein kinase [K04456; EC 2.7.11.1]
- AKT1 (104387153): RAC-alpha serine/threonine-protein kinase isoform X1 [K04456; EC 2.7.11.1]
- TOLLIP (104394329): toll-interacting protein [K05402]
- MYD88 (104396189): myeloid differentiation primary response protein MyD88 [K04729]
- TIRAP (104398057): toll/interleukin-1 receptor domain-containing adapter protein [K05403]
- FADD (104397483): FAS-associated death domain protein [K02373]
- 104397385: caspase-8-like [K04398; EC 3.4.22.61]
- 104397386: caspase-8-like [K04398; EC 3.4.22.61]
- IRAK4 (104396455): interleukin-1 receptor-associated kinase 4 [K04733; EC 2.7.11.1]
- TRAF6 (104388407): TNF receptor-associated factor 6 [K03175; EC 2.3.2.27]
- TAB1 (104394925): TGF-beta-activated kinase 1 and MAP3K7-binding protein 1 [K04403]
- TAB2 (104390776): LOW QUALITY PROTEIN: TGF-beta-activated kinase 1 and MAP3K7-binding protein 2 [K04404]
- MAP3K7 (104391251): mitogen-activated protein kinase kinase kinase 7 isoform X1 [K04427; EC 2.7.11.25]
- CHUK (104397776): inhibitor of nuclear factor kappa-B kinase subunit alpha [K04467; EC 2.7.11.10]
- IKBKB (104384891): inhibitor of nuclear factor kappa-B kinase subunit beta [K07209; EC 2.7.11.10]
- NFKBIA (104385472): NF-kappa-B inhibitor alpha [K04734]
- NFKB1 (104393663): nuclear factor NF-kappa-B p105 subunit [K02580]
- MAP3K8 (104397055): mitogen-activated protein kinase kinase kinase 8 [K04415; EC 2.7.11.25]
- MAP2K1 (104386653): dual specificity mitogen-activated protein kinase kinase 1 [K04368; EC 2.7.12.2]
- 104391569: dual specificity mitogen-activated protein kinase kinase 2-like [K04369; EC 2.7.12.2]
- MAPK1 (104388745): mitogen-activated protein kinase 1 [K04371; EC 2.7.11.24]
- MAP2K3 (104385265): dual specificity mitogen-activated protein kinase kinase 3 [K04432; EC 2.7.12.2]
- MAP2K6 (104393228): LOW QUALITY PROTEIN: dual specificity mitogen-activated protein kinase kinase 6 [K04433; EC 2.7.12.2]
- MAP2K4 (104398220): dual specificity mitogen-activated protein kinase kinase 4 [K04430; EC 2.7.12.2]
- MAPK14 (104387234): mitogen-activated protein kinase 14 [K04441; EC 2.7.11.24]
- 104387330: mitogen-activated protein kinase 13-like [K04441; EC 2.7.11.24]
- MAPK11 (104393872): mitogen-activated protein kinase 11 [K04441; EC 2.7.11.24]
- MAPK12 (104393877): mitogen-activated protein kinase 12 [K04441; EC 2.7.11.24]
- MAPK10 (104385199): mitogen-activated protein kinase 10 isoform X1 [K04440; EC 2.7.11.24]
- MAPK8 (104391113): mitogen-activated protein kinase 8 isoform X1 [K04440; EC 2.7.11.24]
- MAPK9 (104386555): mitogen-activated protein kinase 9 isoform X1 [K04440; EC 2.7.11.24]
- JUN (104385160): transcription factor AP-1 [K04448]
- 104391224: interleukin-1 beta-like isoform X1 [K04519]
- IL6 (104397654): interleukin-6 [K05405]
- IL12A (104387039): interleukin-12 subunit alpha [K05406]
- IL12B (104392549): interleukin-12 subunit beta [K05425]
- 104394080: interleukin-8-like [K10030]
- 104394090: interleukin-8-like [K10030]
- 104390987: C-C motif chemokine 5-like [K12499]
- 104390985: C-C motif chemokine 4 homolog isoform X1 [K12964]
- 104390986: C-C motif chemokine 4-like [K12964]
- RIPK1 (104391589): receptor-interacting serine/threonine-protein kinase 1 [K02861; EC 2.7.11.1]
- IRF7 (104387657): interferon regulatory factor 7 [K09447]
- SPP1 (104385314): osteopontin [K06250]
- IKBKE (104388635): inhibitor of nuclear factor kappa-B kinase subunit epsilon [K07211; EC 2.7.11.10]
- TBK1 (104388826): serine/threonine-protein kinase TBK1 [K05410; EC 2.7.11.10]
- TRAF3 (104390626): TNF receptor-associated factor 3 isoform X1 [K03174]
- CD40 (104385566): tumor necrosis factor receptor superfamily member 5 [K03160]
- CD80 (104395773): T-lymphocyte activation antigen CD80 [K05412]
- CD86 (104385020): T-lymphocyte activation antigen CD86 [K05413]
- 104391698: interferon omega-1-like [K05414]
- 104398336: interferon epsilon-like [K05414]
- 104384804: interferon-like [K05415]
- 104397193: interferon type B-like [K05415]
- IFNAR1 (104395019): interferon alpha/beta receptor 1 [K05130]
- IFNAR2 (104395005): interferon alpha/beta receptor 2 [K05131]
- JAK1 (104397948): tyrosine-protein kinase JAK1 [K11217; EC 2.7.10.2]
- STAT1 (104386613): signal transducer and activator of transcription 1-alpha/beta [K11220]
